Paraburkholderia_fungorum_MAG_07_testmultiplegenomes (TheMEMOLab/SalmonMicrobialGenomeAtlas_SMGA): Carbon fixation in photosynthetic organisms
Organism: Paraburkholderia fungorum
4 reactions and 9 genes.
The model file names no subsystems; reactions are grouped by the subsystem or pathway that their identifiers have in BiGG, VMH, KEGG or MetaCyc, so a group may be only a fragment of its pathway.

- H2O + CO2 + D-Ribulose 1,5-bisphosphate <=> 2 H+ + 2 3-Phospho-D-glycerate in the cytosol. 3 phospho D glycerate carboxy lyase dimerizing D ribulose 1 5 bisphosphate forming (EC 4.1.1.39), encoded by Paraburkholderia_fungorum_MAG_07__testmultiplegenomes.RAST.CDS.6900 or Paraburkholderia_fungorum_MAG_07__testmultiplegenomes.RAST.CDS.7604.
- Phosphate + D-Fructose 6-phosphate <=> H2O + Acetyl phosphate + D-Erythrose 4-phosphate in the cytosol. D fructose 6 phosphate D erythrose 4 phosphate lyase adding phosphate acetyl phosphate forming (EC 4.1.2.22), encoded by Paraburkholderia_fungorum_MAG_07__testmultiplegenomes.RAST.CDS.650.
- D-Fructose 6-phosphate + Glyceraldehyde 3-phosphate <=> D-Erythrose 4-phosphate + D-Xylulose 5-phosphate in the cytosol. D Fructose 6 phosphate D glyceraldehyde 3 phosphate glycolaldehyde transferase (EC 2.2.1.1), encoded by (Paraburkholderia_fungorum_MAG_07__testmultiplegenomes.RAST.CDS.6305 or Paraburkholderia_fungorum_MAG_07__testmultiplegenomes.RAST.CDS.668) or Paraburkholderia_fungorum_MAG_07__testmultiplegenomes.RAST.CDS.7137 or Paraburkholderia_fungorum_MAG_07__testmultiplegenomes.RAST.CDS.7138.
- Sedoheptulose 1,7-bisphosphate <=> D-Erythrose 4-phosphate + Dihydroxyacetone phosphate in the cytosol. Sedoheptulose 1 7 bisphosphate D glyceraldehyde 3 phosphate lyase (EC 4.1.2.-, 4.1.2.13), encoded by Paraburkholderia_fungorum_MAG_07__testmultiplegenomes.RAST.CDS.6439 or Paraburkholderia_fungorum_MAG_07__testmultiplegenomes.RAST.CDS.661.